Organism: Solanum lycopersicum
Source: MapMan bin assignment (PLAZA 5.0)

Genes assigned to this bin (4):
Solyc06g062480.4, LOC101245619, LOC101267430, LOC101268174

MapMan bin: Multi-process regulation > circadian clock system > evening element regulation > Evening Complex (EC) > component ELF3
Identifier: 27.1.6.3.2
Parent bin: Multi-process regulation > circadian clock system > evening element regulation > Evening Complex (EC)
